Transport, Outer Membrane Porin in Leptospira wolffii serovar Khorat str Khorat H2
Subsystem of EMBL GEMs Leptospira wolffii serovar Khorat str Khorat H2, a genome-scale metabolic model of Leptospira wolffii serovar Khorat str Khorat H2. It holds 56 reactions and 2 genes.
The model file names no subsystems; reactions are grouped by the subsystem or pathway that their identifiers have in BiGG, VMH, KEGG or MetaCyc, so a group may be only a fragment of its pathway.

1. Acetate transport via diffusion (extracellular to periplasm) (ACtex)
   Acetate [extracellular space] <=> Acetate [periplasm]
   Genes: WP_052006572.1

2. GlcNAc-anhMurNAc transport via diffusion (extracellular to periplasm) (ANHGMtex)
   N-Acetyl-D-glucosamine(anhydrous)N-Acetylmuramic acid [extracellular space] <=> N-Acetyl-D-glucosamine(anhydrous)N-Acetylmuramic acid [periplasm]

3. Arsenite transport via diffusion (extracellular to periplasm) (ASO3tex)
   Arsenite [extracellular space] <=> Arsenite [periplasm]

4. L-aspartate transport via diffusion (extracellular to periplasm) (ASPtex)
   L-Aspartate [extracellular space] <=> L-Aspartate [periplasm]

5. Butyrate transport via diffusion (extracellular to periplasm) (BUTtex)
   Butyrate (n-C4:0) [extracellular space] <=> Butyrate (n-C4:0) [periplasm]
   Genes: WP_052006572.1

6. Calcium (Ca+2) transport via diffusion (extracellular to periplasm) (CA2tex), EC 3.6.3.8
   Calcium [extracellular space] <=> Calcium [periplasm]
   Genes: WP_052006572.1

7. Cadmium (Cd+2) transport via diffusion (extracellular to periplasm) (CD2tex)
   Cadmium [extracellular space] <=> Cadmium [periplasm]
   Genes: WP_052006572.1

8. Chloride (Cl-1) transport via diffusion (extracellular to periplasm) (CLtex)
   Chloride [extracellular space] <=> Chloride [periplasm]
   Genes: WP_052006572.1

9. CO2 transport via diffusion (extracellular to periplasm) (CO2tex)
   CO2 [extracellular space] <=> CO2 [periplasm]
   Genes: WP_052006572.1

10. Cobalt (Co+2) transport via diffusion (extracellular to periplasm) (COBALT2tex)
   Co2+ [extracellular space] <=> Co2+ [periplasm]
   Genes: WP_052006572.1

11. Copper (Cu+2) transport via diffusion (extracellular to periplasm) (CU2tex)
   Cu2+ [extracellular space] <=> Cu2+ [periplasm]
   Genes: WP_052006572.1

12. D-Alanine transport via diffusion (extracellular to periplasm) (DALAtex)
   D-Alanine [extracellular space] <=> D-Alanine [periplasm]

13. Decanoate transport via diffusion (extracellular to periplasm) (DCAtex)
   Decanoate (n-C10:0) [extracellular space] <=> Decanoate (n-C10:0) [periplasm]

14. Ethanol transport via diffusion (extracellular to periplasm) (ETOHtex)
   Ethanol [extracellular space] <=> Ethanol [periplasm]
   Genes: WP_052006572.1

15. Iron (II) transport via diffusion (extracellular to periplasm) (FE2tex)
   Fe2+ [extracellular space] <=> Fe2+ [periplasm]
   Genes: WP_052006572.1

16. Iron (III) transport via diffusion (extracellular to periplasm) (FE3tex)
   Fe3+ [extracellular space] <=> Fe3+ [periplasm]
   Genes: WP_052006572.1

17. Formate transport via diffusion (extracellular to periplasm) (FORtex)
   Formate [extracellular space] <=> Formate [periplasm]
   Genes: WP_052006572.1

18. Glycero-3-phosphoethanolamine transport via diffusion (extracellular to periplasm) (G3PEtex)
   Sn-Glycero-3-phosphoethanolamine [extracellular space] <=> Sn-Glycero-3-phosphoethanolamine [periplasm]

19. D-gluconate transport via diffusion (extracellular to periplasm) (GLCNtex)
   D-Gluconate [extracellular space] <=> D-Gluconate [periplasm]

20. Glucose transport via diffusion (extracellular to periplasm) (GLCtex)
   D-Glucose [extracellular space] <=> D-Glucose [periplasm]

21. D-glucuronat transport via diffusion (extracellular to periplasm) (GLCURtex)
   D-Glucuronate [extracellular space] <=> D-Glucuronate [periplasm]
   Genes: WP_052006572.1

22. Glycerol-3-phosphate transport via diffusion (extracellular to periplasm) (GLYC3Ptex)
   Glycerol 3-phosphate [extracellular space] <=> Glycerol 3-phosphate [periplasm]

23. Glycolate transport via diffusion (extracellular to periplasm) (GLYCLTtex)
   Glycolate [extracellular space] <=> Glycolate [periplasm]

24. Glycerol transport via diffusion (extracellular to periplasm) (GLYCtex)
   Glycerol [extracellular space] <=> Glycerol [periplasm]
   Genes: WP_052006572.1

25. Glutathione transport via diffusion (extracellular to periplasm) (GTHRDtex)
   Reduced glutathione [extracellular space] <=> Reduced glutathione [periplasm]

26. H2O transport via diffusion (extracellular to periplasm) (H2Otex)
   H2O [extracellular space] <=> H2O [periplasm]
   Genes: WP_016545520.1 or WP_052006572.1 (can also be spontaneous)

27. Hydrogen transport via diffusion (extracellular to periplasm) (H2tex)
   H2 [extracellular space] <=> H2 [periplasm]
   Genes: WP_052006572.1

28. Mercury (Hg+2) transport via diffusion (extracellular to periplasm) (HG2tex)
   Hg2+ [extracellular space] <=> Hg2+ [periplasm]

29. Proton transport via diffusion (extracellular to periplasm) (Htex)
   H+ [extracellular space] <=> H+ [periplasm]
   Genes: WP_052006572.1

30. Hexanoate transport via diffusion (extracellular to periplasm) (HXAtex)
   Hexanoate (n-C6:0) [extracellular space] <=> Hexanoate (n-C6:0) [periplasm]

31. Hypoxanthine transport via diffusion (extracellular to periplasm) (HYXNtex)
   Hypoxanthine [extracellular space] <=> Hypoxanthine [periplasm]
   Genes: WP_052006572.1

32. L-isoleucine transport via diffusion (extracellular to periplasm) (ILEtex)
   L-Isoleucine [extracellular space] <=> L-Isoleucine [periplasm]
   Genes: WP_052006572.1

33. Potassium transport via diffusion (extracellular to periplasm) (Ktex)
   Potassium [extracellular space] <=> Potassium [periplasm]
   Genes: WP_052006572.1

34. L-leucine transport via diffusion (extracellular to periplasm) (LEUtex)
   L-Leucine [extracellular space] <=> L-Leucine [periplasm]
   Genes: WP_052006572.1

35. Methanol transport via diffusion (extracellular to periplasm) (MEOHtex)
   Methanol [extracellular space] <=> Methanol [periplasm]
   Genes: WP_052006572.1

36. Magnesium (Mg+2) transport via diffusion (extracellular to periplasm) (MG2tex)
   Magnesium [extracellular space] <=> Magnesium [periplasm]
   Genes: WP_052006572.1

37. Manganese (Mn+2) transport via diffusion (extracellular to periplasm) (MNtex)
   Mn2+ [extracellular space] <=> Mn2+ [periplasm]
   Genes: WP_052006572.1

38. Molybdate transport via diffusion (extracellular to periplasm) (MOBDtex)
   Molybdate [extracellular space] <=> Molybdate [periplasm]
   Genes: WP_052006572.1

39. Sodium transport via diffusion (extracellular to periplasm) (NAtex)
   Sodium [extracellular space] <=> Sodium [periplasm]
   Genes: WP_052006572.1

40. Ammonia transport via diffusion (extracellular to periplasm) (NH4tex)
   Ammonium [extracellular space] <=> Ammonium [periplasm]
   Genes: WP_052006572.1 (can also be spontaneous)

41. Nickel transport via diffusion (extracellular to periplasm) (NI2tex)
   Nickel [extracellular space] <=> Nickel [periplasm]
   Genes: WP_052006572.1

42. Nitrite transport via diffusion (extracellular to periplasm) (NO2tex)
   Nitrite [extracellular space] <=> Nitrite [periplasm]
   Genes: WP_052006572.1

43. Nitrate transport via diffusion (extracellular to periplasm) (NO3tex)
   Nitrate [extracellular space] <=> Nitrate [periplasm]
   Genes: WP_052006572.1

44. Nitric oxide transport via diffusion (extracellular to periplasm) (NOtex)
   Nitric oxide [extracellular space] <=> Nitric oxide [periplasm]

45. Octanoate transport via diffusion (extracellular to periplasm) (OCTAtex)
   Octanoate (n-C8:0) [extracellular space] <=> Octanoate (n-C8:0) [periplasm]

46. Phosphate transport via diffusion (extracellular to periplasm) (PItex)
   Phosphate [extracellular space] <=> Phosphate [periplasm]
   Genes: WP_052006572.1

47. Propionate transport via diffusion (PPAtex)
   Propionate (n-C3:0) [extracellular space] <=> Propionate (n-C3:0) [periplasm]
   Genes: WP_052006572.1

48. L-proline transport via diffusion (extracellular to periplasm) (PROtex)
   L-Proline [extracellular space] <=> L-Proline [periplasm]

49. Pyruvate transport via diffusion (extracellular to periplasm) (PYRtex)
   Pyruvate [extracellular space] <=> Pyruvate [periplasm]
   Genes: WP_052006572.1

50. Sulfite transport via diffusion (extracellular to periplasm) (SO3tex)
   Sulfite [extracellular space] <=> Sulfite [periplasm]
   Genes: WP_052006572.1

51. Sulfate transport via diffusion (extracellular to periplasm) (SO4tex)
   Sulfate [extracellular space] <=> Sulfate [periplasm]
   Genes: WP_052006572.1

52. D-tartrate transport via diffusion (extracellular to periplasm) (TARTRDtex)
   D-tartrate [extracellular space] <=> D-tartrate [periplasm]

53. Taurine transport via diffusion (extracellular to periplasm) (TAURtex)
   Taurine [extracellular space] <=> Taurine [periplasm]
   Genes: WP_052006572.1

54. Thiosulfate transport via diffusion (extracellular to periplasm) (TSULtex)
   Thiosulfate [extracellular space] <=> Thiosulfate [periplasm]
   Genes: WP_052006572.1

55. L-valine transport via diffusion (extracellular to periplasm) (VALtex)
   L-Valine [extracellular space] <=> L-Valine [periplasm]
   Genes: WP_052006572.1

56. Zinc (Zn+2) transport via diffusion (extracellular to periplasm) (Zn2tex)
   Zinc [extracellular space] <=> Zinc [periplasm]
   Genes: WP_052006572.1